Amino acid metabolism > degradation > aromatic amino acid > tyrosine > tyrosine aminotransferase (TAT)
Carica papaya, MapMan bin assignment (PLAZA 5.0)

Identifier: 4.2.8.4.1
Parent bin: Amino acid metabolism > degradation > aromatic amino acid > tyrosine

Genes assigned to this bin (3):
- Cpa.g.sc83.83
- Cpa.g.sc83.81
- Cpa.g.sc131.89
